Glycolysis / Gluconeogenesis - Actinoplanes missouriensis
KEGG pathway ams00010
Organism: Actinoplanes missouriensis (Prokaryotes > Bacteria > Actinomycetota > Actinoplanes)
Projected from a reference pathway through KEGG orthologs, so not all of it need apply to this organism.
Class: Metabolism > Carbohydrate metabolism

Glycolysis is the process of converting glucose into pyruvate and generating small amounts of ATP (energy) and NADH (reducing power). It is a central pathway that produces important precursor metabolites: six-carbon compounds of glucose-6P and fructose-6P and three-carbon compounds of glycerone-P, glyceraldehyde-3P, glycerate-3P, phosphoenolpyruvate, and pyruvate. Acetyl-CoA, another important precursor metabolite, is produced by oxidative decarboxylation of pyruvate. When the enzyme genes of this pathway are examined in completely sequenced genomes, the reaction steps of three-carbon compounds from glycerone-P to pyruvate form a conserved core module, which is found in almost all organisms and which sometimes contains operon structures in bacterial genomes. Gluconeogenesis is a synthesis pathway of glucose from noncarbohydrate precursors. It is essentially a reversal of glycolysis with minor variations of alternative paths.

Glycolysis (Embden-Meyerhof pathway), glucose => pyruvate (module M00001, complete in this genome):
1. alpha-D-Glucose => alpha-D-Glucose 6-phosphate. ATP + alpha-D-Glucose <=> ADP + alpha-D-Glucose 6-phosphate (R01786, EC 2.7.1.2). Catalysed by glucokinase: AMIS_14420, AMIS_24620, AMIS_52170, AMIS_77190. Alternatively: Polyphosphate + alpha-D-Glucose <=> Polyphosphate + alpha-D-Glucose 6-phosphate (R02189, EC 2.7.1.63). Catalysed by polyphosphate glucokinase: AMIS_54510, AMIS_68020.
2. alpha-D-Glucose 6-phosphate <=> D-Fructose 6-phosphate (R13199, EC 5.3.1.9). Catalysed by glucose-6-phosphate isomerase: AMIS_49140.
3. D-Fructose 6-phosphate => D-Fructose 1,6-bisphosphate. ATP + D-Fructose 6-phosphate <=> ADP + D-Fructose 1,6-bisphosphate (R00756, EC 2.7.1.11). Catalysed by ATP-dependent phosphofructokinase / diphosphate-dependent phosphofructokinase: AMIS_14580.
4. D-Fructose 1,6-bisphosphate <=> Glycerone phosphate + D-Glyceraldehyde 3-phosphate (R01068, EC 4.1.2.13). Catalysed by fructose-bisphosphate aldolase, class II: AMIS_1030.
5. Glycerone phosphate <=> D-Glyceraldehyde 3-phosphate. D-Glyceraldehyde 3-phosphate <=> Glycerone phosphate (R01015, EC 5.3.1.1). Catalysed by triosephosphate isomerase (TIM): AMIS_16120.
6. D-Glyceraldehyde 3-phosphate <=> 3-Phospho-D-glyceroyl phosphate. D-Glyceraldehyde 3-phosphate + Orthophosphate + NAD+ <=> 3-Phospho-D-glyceroyl phosphate + NADH + H+ (R01061, EC 1.2.1.12). Catalysed by glyceraldehyde 3-phosphate dehydrogenase (phosphorylating): AMIS_13400, AMIS_16100, AMIS_55010.
7. 3-Phospho-D-glyceroyl phosphate <=> 3-Phospho-D-glycerate. ATP + 3-Phospho-D-glycerate <=> ADP + 3-Phospho-D-glyceroyl phosphate (R01512, EC 2.7.2.3). Catalysed by phosphoglycerate kinase: AMIS_16110.
8. 3-Phospho-D-glycerate <=> 2-Phospho-D-glycerate. 2-Phospho-D-glycerate <=> 3-Phospho-D-glycerate (R01518, EC 5.4.2.11). Catalysed by 2,3-bisphosphoglycerate-dependent phosphoglycerate mutase: AMIS_76010.
9. 2-Phospho-D-glycerate <=> Phosphoenolpyruvate. 2-Phospho-D-glycerate <=> Phosphoenolpyruvate + H2O (R00658, EC 4.2.1.11). Catalysed by enolase 1/2/3: AMIS_7570.
10. Phosphoenolpyruvate => Pyruvate. ATP + Pyruvate <=> ADP + Phosphoenolpyruvate (R00200, EC 2.7.1.40). Catalysed by pyruvate kinase: AMIS_15730.

Gluconeogenesis, oxaloacetate => fructose-6P (module M00003, complete in this genome):
1. Oxaloacetate => Phosphoenolpyruvate. GTP + Oxaloacetate <=> GDP + Phosphoenolpyruvate + CO2 (R00431, EC 4.1.1.32). Catalysed by phosphoenolpyruvate carboxykinase (GTP): AMIS_74370. Alternatively: ITP + Oxaloacetate <=> IDP + Phosphoenolpyruvate + CO2 (R00726, EC 4.1.1.32). Catalysed by phosphoenolpyruvate carboxykinase (GTP): AMIS_74370.
2. Phosphoenolpyruvate <=> 2-Phospho-D-glycerate. Reaction R00658 (AMIS_7570), as in step 9 of module M00001.
3. 2-Phospho-D-glycerate <=> 3-Phospho-D-glycerate. Reaction R01518 (AMIS_76010), as in step 8 of module M00001.
4. 3-Phospho-D-glycerate <=> 3-Phospho-D-glyceroyl phosphate. Reaction R01512 (AMIS_16110), as in step 7 of module M00001.
5. 3-Phospho-D-glyceroyl phosphate <=> D-Glyceraldehyde 3-phosphate. Reaction R01061 (AMIS_13400, AMIS_16100, AMIS_55010), as in step 6 of module M00001.
6. D-Glyceraldehyde 3-phosphate <=> Glycerone phosphate. Reaction R01015 (AMIS_16120), as in step 5 of module M00001.
7. Glycerone phosphate + D-Glyceraldehyde 3-phosphate <=> D-Fructose 1,6-bisphosphate. Reaction R01068 (AMIS_1030), as in step 4 of module M00001.
8. D-Fructose 1,6-bisphosphate => D-Fructose 6-phosphate. D-Fructose 1,6-bisphosphate + H2O <=> D-Fructose 6-phosphate + Orthophosphate (R00762, EC 3.1.3.11). Catalysed by fructose-1,6-bisphosphatase II: AMIS_74290.

Pyruvate oxidation, pyruvate => acetyl-CoA (module M00307, complete in this genome):
1. Pyruvate + Thiamin diphosphate => 2-(alpha-Hydroxyethyl)thiamine diphosphate. Pyruvate + Thiamin diphosphate <=> 2-(alpha-Hydroxyethyl)thiamine diphosphate + CO2 (R00014, EC 1.2.4.1). Catalysed by pyruvate dehydrogenase E1 component: AMIS_13170, AMIS_43120.
2. 2-(alpha-Hydroxyethyl)thiamine diphosphate + Enzyme N6-(lipoyl)lysine <=> [Dihydrolipoyllysine-residue acetyltransferase] S-acetyldihydrolipoyllysine + Thiamin diphosphate (R03270, EC 1.2.4.1). Catalysed by pyruvate dehydrogenase E1 component: AMIS_13170, AMIS_43120.
3. [Dihydrolipoyllysine-residue acetyltransferase] S-acetyldihydrolipoyllysine <=> Acetyl-CoA + Enzyme N6-(dihydrolipoyl)lysine. Acetyl-CoA + Enzyme N6-(dihydrolipoyl)lysine <=> CoA + [Dihydrolipoyllysine-residue acetyltransferase] S-acetyldihydrolipoyllysine (R02569, EC 2.3.1.12). Catalysed by pyruvate dehydrogenase E2 component (dihydrolipoyllysine-residue acetyltransferase): AMIS_13880.
* Alternative to steps 1-3: Pyruvate => Acetyl-CoA. Pyruvate + CoA + NAD+ <=> Acetyl-CoA + CO2 + NADH + H+ (R00209, EC 1.2.1.104). Catalysed by pyruvate dehydrogenase E1 component: AMIS_13170, AMIS_43120; dihydrolipoyl dehydrogenase: AMIS_13890; pyruvate dehydrogenase E2 component (dihydrolipoyllysine-residue acetyltransferase): AMIS_13880. Alternatively: 2 Reduced ferredoxin + Acetyl-CoA + CO2 + 2 H+ <=> 2 Oxidized ferredoxin + Pyruvate + CoA (R01196, EC 1.2.7.11). Catalysed by 2-oxoglutarate/2-oxoacid ferredoxin oxidoreductase subunit alpha: AMIS_75710; 2-oxoglutarate/2-oxoacid ferredoxin oxidoreductase subunit beta: AMIS_75720.
4. Enzyme N6-(dihydrolipoyl)lysine <=> Enzyme N6-(lipoyl)lysine. Enzyme N6-(dihydrolipoyl)lysine + NAD+ <=> Enzyme N6-(lipoyl)lysine + NADH + H+ (R07618, EC 1.8.1.4). Catalysed by dihydrolipoyl dehydrogenase: AMIS_13890.

Further reactions:
* alpha-D-Glucose <=> beta-D-Glucose (R01602, EC 5.1.3.3). Catalysed by aldose 1-epimerase: AMIS_24000, AMIS_3920.
* beta-D-Glucose => beta-D-Glucose 6-phosphate. ATP + beta-D-Glucose <=> ADP + beta-D-Glucose 6-phosphate (R01600, EC 2.7.1.2). Catalysed by glucokinase: AMIS_14420, AMIS_24620, AMIS_52170, AMIS_77190.
* beta-D-Glucose => beta-D-Glucose 6-phosphate. Polyphosphate + beta-D-Glucose <=> Polyphosphate + beta-D-Glucose 6-phosphate (R02187, EC 2.7.1.63). Catalysed by polyphosphate glucokinase: AMIS_54510, AMIS_68020.
* alpha-D-Glucose 6-phosphate <=> beta-D-Glucose 6-phosphate (R02739, EC 5.3.1.9). Catalysed by glucose-6-phosphate isomerase: AMIS_49140.
* alpha-D-Glucose 6-phosphate <=> beta-D-Fructose 6-phosphate (R02740, EC 5.3.1.9). Catalysed by glucose-6-phosphate isomerase: AMIS_49140.
* D-Fructose 6-phosphate <=> D-Fructose 1,6-bisphosphate. Diphosphate + D-Fructose 6-phosphate <=> Orthophosphate + D-Fructose 1,6-bisphosphate (R00764, EC 2.7.1.90). Catalysed by ATP-dependent phosphofructokinase / diphosphate-dependent phosphofructokinase: AMIS_14580.
* Pyruvate <=> Phosphoenolpyruvate. ATP + Pyruvate + Orthophosphate <=> AMP + Phosphoenolpyruvate + Diphosphate (R00206, EC 2.7.9.1). Catalysed by pyruvate, orthophosphate dikinase: AMIS_41180, AMIS_51000.
* Acetate => Acetyl-CoA. ATP + Acetate + CoA <=> AMP + Diphosphate + Acetyl-CoA (R00235, EC 6.2.1.1). Catalysed by acetyl-CoA synthetase: AMIS_25560, AMIS_3110.
* Acetaldehyde <=> Acetate. Acetaldehyde + NAD+ + H2O <=> Acetate + NADH + H+ (R00710, EC 1.2.1.3). Catalysed by aldehyde dehydrogenase (NAD+): AMIS_21720, AMIS_73930, AMIS_74700.
* Acetaldehyde <=> Acetate. Acetaldehyde + NADP+ + H2O <=> Acetate + NADPH + H+ (R00711, EC 1.2.1.-). Catalysed by aldehyde dehydrogenase: AMIS_8620.
* Ethanol <=> Acetaldehyde. Ethanol + NADP+ <=> Acetaldehyde + NADPH + H+ (R00746, EC 1.1.1.2). Catalysed by alcohol dehydrogenase (NADP+): AMIS_33060, AMIS_43940.
* Ethanol <=> Acetaldehyde. Ethanol + NAD+ <=> Acetaldehyde + NADH + H+ (R00754, EC 1.1.1.1). Catalysed by S-(hydroxymethyl)glutathione dehydrogenase / alcohol dehydrogenase: AMIS_21790, AMIS_31830; acetaldehyde dehydrogenase / alcohol dehydrogenase: AMIS_7250; alcohol dehydrogenase, propanol-preferring: AMIS_21590, AMIS_43130, AMIS_46280, AMIS_58950.
* D-Glucose 1-phosphate <=> alpha-D-Glucose 6-phosphate (R00959, EC 5.4.2.2). Catalysed by phosphoglucomutase: AMIS_48200.
* Salicin 6-phosphate => beta-D-Glucose 6-phosphate. Salicin 6-phosphate + H2O <=> Salicyl alcohol + beta-D-Glucose 6-phosphate (R05134, EC 3.2.1.86). Catalysed by 6-phospho-beta-glucosidase: AMIS_55320.
* Arbutin 6-phosphate => beta-D-Glucose 6-phosphate. Arbutin 6-phosphate + H2O <=> Hydroquinone + beta-D-Glucose 6-phosphate (R05133, EC 3.2.1.86). Catalysed by 6-phospho-beta-glucosidase: AMIS_55320.

Modules complete in this genome:
* Glycolysis, core module involving three-carbon compounds (M00002)
* Gluconeogenesis, oxaloacetate => fructose-6P (M00003)
* Glycolysis (Embden-Meyerhof pathway), glucose => pyruvate (M00001)
* Pyruvate oxidation, pyruvate => acetyl-CoA (M00307)
